A KEGG organism pathway
Organism: Buchnera aphidicola F009 (Myzus persicae) (Prokaryotes > Bacteria > Enterobacteria > Buchnera)
Projected from a reference pathway through KEGG orthologs, so not all of it need apply to this organism.

[Reaction sequence 1]
1) 5-Phospho-alpha-D-ribose 1-diphosphate <=> 1-(5-Phospho-D-ribosyl)-ATP. 1-(5-Phospho-D-ribosyl)-ATP + Diphosphate <=> ATP + 5-Phospho-alpha-D-ribose 1-diphosphate (R01071, EC 2.4.2.17). Catalysed by ATP phosphoribosyltransferase: hisg (BUMPF009_CDS00496).
2) 1-(5-Phospho-D-ribosyl)-ATP => Phosphoribosyl-AMP. 1-(5-Phospho-D-ribosyl)-ATP + H2O <=> Phosphoribosyl-AMP + Diphosphate (R04035, EC 3.6.1.31). Catalysed by phosphoribosyl-AMP cyclohydrolase / phosphoribosyl-ATP pyrophosphohydrolase: hisi (BUMPF009_CDS00489).
3) Phosphoribosyl-AMP => 5-(5-Phospho-D-ribosylaminoformimino)-1-(5-phosphoribosyl)-imidazole-4-carboxamide. Phosphoribosyl-AMP + H2O <=> 5-(5-Phospho-D-ribosylaminoformimino)-1-(5-phosphoribosyl)-imidazole-4-carboxamide (R04037, EC 3.5.4.19). Catalysed by phosphoribosyl-AMP cyclohydrolase / phosphoribosyl-ATP pyrophosphohydrolase: hisi.
4) 5-(5-Phospho-D-ribosylaminoformimino)-1-(5-phosphoribosyl)-imidazole-4-carboxamide <=> N-(5'-Phospho-D-1'-ribulosylformimino)-5-amino-1-(5''-phospho-D-ribosyl)-4-imidazolecarboxamide (R04640, EC 5.3.1.16). Catalysed by phosphoribosylformimino-5-aminoimidazole carboxamide ribotide isomerase: hisa (BUMPF009_CDS00491).
5) N-(5'-Phospho-D-1'-ribulosylformimino)-5-amino-1-(5''-phospho-D-ribosyl)-4-imidazolecarboxamide => D-erythro-1-(Imidazol-4-yl)glycerol 3-phosphate. N-(5'-Phospho-D-1'-ribulosylformimino)-5-amino-1-(5''-phospho-D-ribosyl)-4-imidazolecarboxamide + L-Glutamine <=> D-erythro-1-(Imidazol-4-yl)glycerol 3-phosphate + 1-(5'-Phosphoribosyl)-5-amino-4-imidazolecarboxamide + L-Glutamate (R04558, EC 4.3.2.10). Catalysed by imidazole glycerol-phosphate synthase subunit HisF: hisf (BUMPF009_CDS00490); imidazole glycerol-phosphate synthase subunit HisH: hish (BUMPF009_CDS00492).
6) D-erythro-1-(Imidazol-4-yl)glycerol 3-phosphate => 3-(Imidazol-4-yl)-2-oxopropyl phosphate. D-erythro-1-(Imidazol-4-yl)glycerol 3-phosphate <=> 3-(Imidazol-4-yl)-2-oxopropyl phosphate + H2O (R03457, EC 4.2.1.19). Catalysed by imidazoleglycerol-phosphate dehydratase / histidinol-phosphatase: hisb (BUMPF009_CDS00493).
7) 3-(Imidazol-4-yl)-2-oxopropyl phosphate <=> L-Histidinol phosphate. L-Histidinol phosphate + 2-Oxoglutarate <=> 3-(Imidazol-4-yl)-2-oxopropyl phosphate + L-Glutamate (R03243, EC 2.6.1.9). Catalysed by histidinol-phosphate aminotransferase: hisc (BUMPF009_CDS00494).
8) L-Histidinol phosphate => L-Histidinol. L-Histidinol phosphate + H2O <=> L-Histidinol + Orthophosphate (R03013, EC 3.1.3.15). Catalysed by imidazoleglycerol-phosphate dehydratase / histidinol-phosphatase: hisb.
9) L-Histidinol => L-Histidinal. L-Histidinol + NAD+ <=> L-Histidinal + NADH + H+ (R03012, EC 1.1.1.23). Catalysed by histidinol dehydrogenase: hisd (BUMPF009_CDS00495).
10) L-Histidinal => L-Histidine. L-Histidinal + H2O + NAD+ <=> L-Histidine + NADH + H+ (R01163, EC 1.1.1.23). Catalysed by histidinol dehydrogenase: hisd.

[Further reactions]
L-Glutamate + L-Cysteine => gamma-L-Glutamyl-L-cysteine. ATP + L-Glutamate + L-Cysteine <=> ADP + Orthophosphate + gamma-L-Glutamyl-L-cysteine (R00894, EC 6.3.2.2). Catalysed by glutamate---cysteine ligase: gsha (BUMPF009_CDS00192).

This pathway is Histidine metabolism - Buchnera aphidicola F009 (Myzus persicae).
KEGG pathway bapf00340
Class: Metabolism > Amino acid metabolism

[Modules complete in this genome]
Histidine biosynthesis, PRPP => histidine (M00026)
